# Exopolysaccharide biosynthesis - Nitrospira moscoviensis
KEGG pathway nmv00543
Organism: Nitrospira moscoviensis (Prokaryotes > Bacteria > Nitrospirota > Nitrospira)
The steps and any description are KEGG's general ones. This genome's genes are matched to them by orthology.
Class: Metabolism > Glycan biosynthesis and metabolism

Extracellular polysaccharides or exopolysaccharides (EPS) are diverse macromolecules synthesized by microorganisms and secreted into the surrounding environment. Major parts of biofilms for bacterial communities are formed by exopolysaccharides, such as colonic acid, alginate, Psl polysaccharide, poly-N-acetyl-glucosamine and vibrio polysaccharide. Other examples of EPSs include amylovoran and stewartan in plant-pathogenic bacteria, as well as industrially used xanthan.

## Genes
NITMOv2_1811: putative undecaprenyl-phosphate N-acetylglucosaminyl 1-phosphate transferase [K02851; EC 2.7.8.33, 2.7.8.35]
NITMOv2_4766: putative Undecaprenyl-phosphate alpha-N-acetylglucosaminyl 1-phosphate transferase (Modular protein) [K02851; EC 2.7.8.33, 2.7.8.35]
cysE (NITMOv2_3467): Serine acetyltransferase [K00640; EC 2.3.1.30]
